Organism: Oryza rufipogon
Source: OrufipogonCyc enzyme list, placed on PMN pathways by enzyme name (computationally predicted pathway/genome database)

Reactions in order:
1. S-adenosyl-L-methionine + an L-histidine-[translation elongation factor 2] => a 2-[(3S)-3-amino-3-carboxypropyl]-L-histidine-[translation elongation factor 2] + S-methyl-5'-thioadenosine + H+ (EC 2.5.1.108)
   enzyme: 2-(3-amino-3-carboxypropyl)histidine synthase, encoded by ORUFI06G25330, ORUFI11G09630, ORUFI02G38650
2. 4 S-adenosyl-L-methionine + a 2-[(3S)-3-amino-3-carboxypropyl]-L-histidine-[translation elongation factor 2] => a diphthine methyl ester-[translation elongation factor 2] + 4 S-adenosyl-L-homocysteine + 3 H+ (EC 2.1.1.314)
   enzyme: diphthine synthase, encoded by ORUFI03G18310
3. a diphthine methyl ester-[translation elongation factor 2] + H2O => a diphthine-[translation elongation factor 2] + methanol + H+ (EC 3.1.1.97)
   enzyme: methylated diphthine methylhydrolase, encoded by ORUFI04G19620
4. a diphthine-[translation elongation factor 2] + ammonium + ATP => H+ + a diphthamide-[translation elongation factor 2] + AMP + diphosphate (EC 6.3.1.14)
   no enzyme is linked to this step in the database

Genes (5): ORUFI06G25330, ORUFI11G09630, ORUFI02G38650, ORUFI03G18310, ORUFI04G19620

This is the pathway diphthamide biosynthesis II (eukaryotes)

Identifier: PWY-7546
Pathway class: Diphthamide Biosynthesis
Evidence in the reference record: computational
